Lipoteichoic acid biosynthesis in Enterococcus ratti

Class: Cell wall biogenesis. Proteins placed by automatic annotation (unreviewed entries).

Member: D-alanine--[D-alanyl-carrier protein] ligase (EC 6.2.1.54). Genes: dltA (RV14_GL000774, A0A1L8WFM3)
  holo-[D-alanyl-carrier protein] + D-alanine + ATP = D-alanyl-[D-alanyl-carrier protein] + AMP + diphosphate [RHEA:55132]
Other members. Genes: RV14_GL000775 (A0A1L8WFL1), dltC (RV14_GL000776, A0A1L8WFN4), RV14_GL000777 (A0A1L8WFR8)
